Tyrosine, Tryptophan, and Phenylalanine Metabolism in Actinomyces hordeovulneris DSM 20732
Subsystem of EMBL GEMs Actinomyces hordeovulneris DSM 20732, a genome-scale metabolic model of Actinomyces hordeovulneris DSM 20732. It holds 20 reactions and 20 genes.
The model file names no subsystems; reactions are grouped by the subsystem or pathway that their identifiers have in BiGG, VMH, KEGG or MetaCyc, so a group may be only a fragment of its pathway.

reaction | equation | compartment | EC | gene rule | PMID
DDPA: 3-deoxy-D-arabino-heptulosonate 7-phosphate synthetase | D-Erythrose 4-phosphate + H2O + Phosphoenolpyruvate → 2-Dehydro-3-deoxy-D-arabino-heptonate 7-phosphate + Phosphate | cytosol | 2.5.1.54 | WP_073825975.1 | -
DHQS: 3-dehydroquinate synthase | 2-Dehydro-3-deoxy-D-arabino-heptonate 7-phosphate → 3-Dehydroquinate + Phosphate | cytosol | 4.2.3.4 | WP_073823121.1 | -
DHQTi: 3-dehydroquinate dehydratase, irreversible | 3-Dehydroquinate → 3-Dehydroshikimate + H2O | cytosol | 4.2.1.10 | WP_084542768.1 | -
SHK3Dr: Shikimate dehydrogenase | 3-Dehydroshikimate + H+ + Nicotinamide adenine dinucleotide phosphate - reduced ⇌ Nicotinamide adenine dinucleotide phosphate + Shikimate | cytosol | 1.1.1.282 | WP_084542568.1 | -
SHKK: Shikimate kinase | ATP + Shikimate → ADP + H+ + Shikimate 5-phosphate | cytosol | 2.7.1.71 | WP_073823120.1 | -
PSCVT: 3-phosphoshikimate 1-carboxyvinyltransferase | Phosphoenolpyruvate + Shikimate 5-phosphate ⇌ 5-O-(1-Carboxyvinyl)-3-phosphoshikimate + Phosphate | cytosol | 2.5.1.19 | WP_073824416.1 | -
CHORS: Chorismate synthase | 5-O-(1-Carboxyvinyl)-3-phosphoshikimate → Chorismate + Phosphate | cytosol | 4.2.3.5 | WP_073823123.1 | -
ANS: Anthranilate synthase | Chorismate + L-Glutamine → Anthranilate + L-Glutamate + H+ + Pyruvate | cytosol | 4.1.3.27 | WP_073823267.1 | -
ANPRT: Anthranilate phosphoribosyltransferase | Anthranilate + 5-Phospho-alpha-D-ribose 1-diphosphate → Diphosphate + N-(5-Phospho-D-ribosyl)anthranilate | cytosol | 2.4.2.18 | WP_073825965.1 | -
PRAIi: Phosphoribosylanthranilate isomerase (irreversible) | N-(5-Phospho-D-ribosyl)anthranilate → 1-(2-Carboxyphenylamino)-1-deoxy-D-ribulose 5-phosphate | cytosol | 5.3.1.24 | WP_073824463.1 | -
IGPS: Indole-3-glycerol-phosphate synthase | 1-(2-Carboxyphenylamino)-1-deoxy-D-ribulose 5-phosphate + H+ → C'-(3-Indolyl)-glycerol 3-phosphate + CO2 + H2O | cytosol | 4.1.1.48 | WP_073822900.1 | -
TRPS1: Tryptophan synthase (indoleglycerol phosphate) | C'-(3-Indolyl)-glycerol 3-phosphate + L-Serine → Glyceraldehyde 3-phosphate + H2O + L-Tryptophan | cytosol | 4.2.1.20 | WP_073822902.1 and WP_073822904.1 | -
TRPS3: Tryptophan synthase (indoleglycerol phosphate) | C'-(3-Indolyl)-glycerol 3-phosphate → Glyceraldehyde 3-phosphate + Indole | cytosol | 4.2.1.20 | WP_073822902.1 and WP_073822904.1 | -
TRPS2: Tryptophan synthase (indole) | Indole + L-Serine → H2O + L-Tryptophan | cytosol | 4.2.1.20 | WP_073822902.1 and WP_073822904.1 | -
PHETA1: Phenylalanine transaminase | 2-Oxoglutarate + L-Phenylalanine ⇌ L-Glutamate + Phenylpyruvate | cytosol | 2.6.1.9 | WP_073824021.1 or WP_073824618.1 or WP_073825035.1 or WP_073825775.1 | -
TYRTA: Tyrosine transaminase | 2-Oxoglutarate + L-Tyrosine ⇌ 3-(4-Hydroxyphenyl)pyruvate + L-Glutamate | cytosol | 2.6.1.1, 2.6.1.5, 2.6.1.57 | WP_073824021.1 or WP_073824618.1 or WP_073825775.1 | -
CHORM: Chorismate mutase | Chorismate → Prephenate | cytosol | 5.4.99.5 | WP_084542630.1 | -
PPND: Prephenate dehydrogenase | Nicotinamide adenine dinucleotide + Prephenate → 3-(4-Hydroxyphenyl)pyruvate + CO2 + Nicotinamide adenine dinucleotide - reduced | cytosol | 1.3.1.12 | WP_073822997.1 or WP_084542630.1 | -
PPNDH: Prephenate dehydratase | H+ + Prephenate → CO2 + H2O + Phenylpyruvate | cytosol | 4.2.1.91 | WP_084542753.1 | -
INDPYRD: Indole 3 pyruvate decarboxylase | H+ + Indolepyruvate ⇌ CO2 + Indole 3 acetaldehyde | cytosol | 4.1.1.74 | - | -

Genes: WP_073825965.1, WP_073823267.1, WP_084542630.1, WP_073823123.1, WP_073825975.1, WP_073823121.1, WP_084542768.1, WP_073822900.1, WP_073824021.1, WP_073824618.1, WP_073825035.1, WP_073825775.1, WP_073822997.1, WP_084542753.1, WP_073824463.1, WP_073824416.1, WP_084542568.1, WP_073823120.1, WP_073822902.1, WP_073822904.1